Pentose and glucuronate interconversions in Blochmannia floridanus
Subsystem of Path2Models BMID000000140346, a genome-scale metabolic model of Blochmannia floridanus. It holds 1 reaction and 2 genes.
The model assigns no subsystems; reactions are grouped by the KEGG pathway of their KEGG reaction, so a group may be only a fragment of its pathway. Arrows are two-way because the pipeline did not curate directions.

- D-xylulose 5-phosphate(2-) <=> D-ribulose 5-phosphate(2-) in the intracellular. D-Ribulose-5-phosphate 3-epimerase (EC 5.1.3.1), encoded by Bfl570 or MetaCyc_GHF7_570_MONOMER.

Genes: Bfl570, MetaCyc_GHF7_570_MONOMER